LPS lipid A biosynthesis in Tsukamurella paurometabola DSM 20162

Class: Bacterial outer membrane biogenesis. Proteins placed by automatic annotation (unreviewed entries).

Member: UDP-N-acetylglucosamine diphosphorylase (EC 2.7.7.23); glucosamine-1-phosphate N-acetyltransferase (EC 2.3.1.157). Genes: glmU (Tpau_3194, D5UVJ9)
  N-acetyl-alpha-D-glucosamine 1-phosphate + UTP + H(+) = UDP-N-acetyl-alpha-D-glucosamine + diphosphate [RHEA:13509]
  alpha-D-glucosamine 1-phosphate + acetyl-CoA = N-acetyl-alpha-D-glucosamine 1-phosphate + CoA + H(+) [RHEA:13725]
